Glycolysis/gluconeogenesis in Bacteroides uniformis ERR2230143
Subsystem of AGORA2 Bacteroides uniformis ERR2230143, a genome-scale metabolic model of Bacteroides uniformis ERR2230143, version 2.01. It holds 23 reactions and 28 genes.

1. Acetyl Coenzyme A Synthetase, EC 6.2.1.1
   Acetate + ATP + CoA => Acetyl-CoA + AMP + Diphosphate  (cytosol)

2. alcohol dehydrogenase (ethanol), EC 1.1.1.1, 1.1.1.71
   Ethanol + NAD+ <=> Acetaldehyde + H+ + NADH  (cytosol)
   Genes: ERR2230143.contigs.RAST.CDS.1026

3. Enolase, EC 4.2.1.11
   D-Glycerate 2-phosphate <=> H2O + Phosphoenolpyruvate  (cytosol)
   Genes: ERR2230143.contigs.RAST.CDS.2683 or ERR2230143.contigs.RAST.CDS.2555

4. Pyruvate Kinase, EC 2.7.1.40
   ADP + H+ + Phosphoenolpyruvate => ATP + Pyruvate  (cytosol)
   Genes: ERR2230143.contigs.RAST.CDS.3934

5. Pyruvate,phosphate dikinase., EC 2.7.9.1
   ATP + phosphate + Pyruvate => AMP + H+ + Phosphoenolpyruvate + Diphosphate  (cytosol)
   Genes: ERR2230143.contigs.RAST.CDS.1346

6. phosphoenolpyruvate synthase, EC 2.7.9.2
   ATP + H2O + Pyruvate => AMP + 2 H+ + Phosphoenolpyruvate + phosphate  (cytosol)
   Genes: ERR2230143.contigs.RAST.CDS.3436

7. aldose 1-epimerase (glucose), reversible, EC 5.1.3.3
   beta D-glucose <=> D-glucose  (cytosol)
   Genes: ERR2230143.contigs.RAST.CDS.3968 or ERR2230143.contigs.RAST.CDS.3615 or ERR2230143.contigs.RAST.CDS.2431 or ERR2230143.contigs.RAST.CDS.2435

8. Hexokinase (D-Glucose:ATP), EC 2.7.1.1, 2.7.1.2
   ATP + D-glucose => ADP + D-Glucose 6-phosphate + H+  (cytosol)
   Genes: ERR2230143.contigs.RAST.CDS.4287 or ERR2230143.contigs.RAST.CDS.3976 or ERR2230143.contigs.RAST.CDS.860

9. alpha-D-Glucose 6-phosphate ketol-isomerase, EC 5.3.1.9
   D-Glucose 6-phosphate <=> beta-D-glucose 6-phosphate  (cytosol)
   Genes: ERR2230143.contigs.RAST.CDS.3518

10. beta-D-Glucose 6-phosphate ketol-isomerase, EC 5.3.1.9
   beta-D-glucose 6-phosphate <=> D-Fructose 6-phosphate  (cytosol)
   Genes: ERR2230143.contigs.RAST.CDS.3518

11. Phosphofructokinase, EC 2.7.1.11
   ATP + D-Fructose 6-phosphate => ADP + D-Fructose 1,6-bisphosphate + H+  (cytosol)
   Genes: ERR2230143.contigs.RAST.CDS.3485 or ERR2230143.contigs.RAST.CDS.3693

12. Fructose-Bisphosphate Aldolase, EC 4.1.2.13
   D-Fructose 1,6-bisphosphate <=> Dihydroxyacetone phosphate + Glyceraldehyde 3-phosphate  (cytosol)
   Genes: ERR2230143.contigs.RAST.CDS.2542

13. Triose-Phosphate Isomerase, EC 5.3.1.1
   Dihydroxyacetone phosphate <=> Glyceraldehyde 3-phosphate  (cytosol)
   Genes: ERR2230143.contigs.RAST.CDS.2228

14. Glyceraldehyde-3-Phosphate Dehydrogenase, EC 1.2.1.12, 1.2.1.59
   Glyceraldehyde 3-phosphate + NAD+ + phosphate <=> 3-Phospho-D-glyceroyl phosphate + H+ + NADH  (cytosol)
   Genes: ERR2230143.contigs.RAST.CDS.1526

15. Phosphoglycerate Kinase, EC 2.7.2.3
   3-Phospho-D-glycerate + ATP <=> 3-Phospho-D-glyceroyl phosphate + ADP  (cytosol)
   Genes: ERR2230143.contigs.RAST.CDS.1951

16. Fructose-Bisphosphatase, EC 3.1.3.11
   D-Fructose 1,6-bisphosphate + H2O => D-Fructose 6-phosphate + phosphate  (cytosol)
   Genes: ERR2230143.contigs.RAST.CDS.1204

17. Glucose-6-Phosphate Isomerase, EC 5.3.1.9
   D-Glucose 6-phosphate <=> D-Fructose 6-phosphate  (cytosol)
   Genes: ERR2230143.contigs.RAST.CDS.3518

18. phosphoglucomutase, EC 5.4.2.2
   beta D-Glucose 1-phosphate <=> beta-D-glucose 6-phosphate  (cytosol)
   Genes: ERR2230143.contigs.RAST.CDS.3519

19. Phosphoglucomutase, EC 5.4.2.2, 5.4.2.5, 5.4.2.8
   D-Glucose 1-phosphate <=> D-Glucose 6-phosphate  (cytosol)
   Genes: ERR2230143.contigs.RAST.CDS.784

20. ATPD-glucose 6-phosphotransferase, EC 2.7.1.1
   ATP + beta D-glucose => ADP + beta-D-glucose 6-phosphate + H+  (cytosol)
   Genes: ERR2230143.contigs.RAST.CDS.860 or ERR2230143.contigs.RAST.CDS.3976 or ERR2230143.contigs.RAST.CDS.4287

21. pyruvate dehydrogenase (dihydrolipoamide dehydrogenase), EC 1.8.1.4
   dihydrolipoamide + NAD+ => H+ + lipoamide + NADH  (cytosol)
   Genes: ERR2230143.contigs.RAST.CDS.602 or (ERR2230143.contigs.RAST.CDS.3455 or ERR2230143.contigs.RAST.CDS.1098)

22. Phosphofructokinase, EC 2.7.1.11
   ATP + D-Tagatose 6-phosphate => ADP + H+ + D-Tagatose 1,6-biphosphate  (cytosol)
   Genes: ERR2230143.contigs.RAST.CDS.3693 or ERR2230143.contigs.RAST.CDS.3485

23. Phosphoglycerate Mutase, EC 5.4.2.1, 5.4.2.11, 5.4.2.12
   D-Glycerate 2-phosphate <=> 3-Phospho-D-glycerate  (cytosol)
   Genes: ERR2230143.contigs.RAST.CDS.918 or ERR2230143.contigs.RAST.CDS.4084